Pentose phosphate pathway in Gomphillus americanus

Class: Carbohydrate degradation. Proteins placed by automatic annotation (unreviewed entries).

Sub-pathway: D-ribose 5-phosphate from D-ribulose 5-phosphate (non-oxidative stage)
Step 1 of 1: ribose-5-phosphate isomerase (EC 5.3.1.6). Genes: GOMPHAMPRED_007926 (A0A8H3I3C4)
  aldehydo-D-ribose 5-phosphate = D-ribulose 5-phosphate [RHEA:14657]

Sub-pathway: D-glyceraldehyde 3-phosphate and beta-D-fructose 6-phosphate from D-ribose 5-phosphate and D-xylulose 5-phosphate (non-oxidative stage)
Step 2 of 3: transaldolase (EC 2.2.1.2). Genes: GOMPHAMPRED_003055 (A0A8H3EH46)
  D-sedoheptulose 7-phosphate + D-glyceraldehyde 3-phosphate = D-erythrose 4-phosphate + beta-D-fructose 6-phosphate [RHEA:17053]

Sub-pathway: D-ribulose 5-phosphate from D-glucose 6-phosphate (oxidative stage)
Step 1 of 3: glucose-6-phosphate dehydrogenase (NADP(+)) (EC 1.1.1.49); glucose-6-phosphate dehydrogenase [NAD(P)(+)] (EC 1.1.1.363). Genes: GOMPHAMPRED_001631 (A0A8H3FB28)
  D-glucose 6-phosphate + NADP(+) = 6-phospho-D-glucono-1,5-lactone + NADPH + H(+) [RHEA:15841]
Step 2 of 3: 6-phosphogluconolactonase (EC 3.1.1.31). Genes: GOMPHAMPRED_006890 (A0A8H3ENG6)
  6-phospho-D-glucono-1,5-lactone + H2O = 6-phospho-D-gluconate + H(+) [RHEA:12556]
Step 3 of 3: phosphogluconate dehydrogenase (NADP(+)-dependent, decarboxylating) (EC 1.1.1.44). Genes: GOMPHAMPRED_000519 (A0A8H3EDY4), GND1 (GOMPHAMPRED_006841, A0A8H3EQ66)
  6-phospho-D-gluconate + NADP(+) = D-ribulose 5-phosphate + CO2 + NADPH [RHEA:10116]

Sub-pathway: D-xylulose 5-phosphate from D-ribulose 5-phosphate (non-oxidative stage)
Step 1 of 1: ribulose-phosphate 3-epimerase (EC 5.1.3.1). Genes: GOMPHAMPRED_002541 (A0A8H3FDH4)
  D-ribulose 5-phosphate = D-xylulose 5-phosphate [RHEA:13677]
